Organism: Coprobacter secundus subsp. similis. Proteins placed by automatic annotation (unreviewed entries).

Sub-pathway: IMP from 5-formamido-1-(5-phospho-D-ribosyl)imidazole-4-carboxamide
Step 1 of 1: IMP cyclohydrolase (EC 3.5.4.10); phosphoribosylaminoimidazolecarboxamide formyltransferase (EC 2.1.2.3). Genes: purH (Cop2CBH44_32190, A0A7G1HYZ1)
  IMP + H2O = 5-formamido-1-(5-phospho-D-ribosyl)imidazole-4-carboxamide [RHEA:18445]
  (6R)-10-formyltetrahydrofolate + 5-amino-1-(5-phospho-beta-D-ribosyl)imidazole-4-carboxamide = 5-formamido-1-(5-phospho-D-ribosyl)imidazole-4-carboxamide + (6S)-5,6,7,8-tetrahydrofolate [RHEA:22192]

Sub-pathway: N(1)-(5-phospho-D-ribosyl)glycinamide from 5-phospho-alpha-D-ribose 1-diphosphate
Step 1 of 2: amidophosphoribosyltransferase (EC 2.4.2.14). Genes: Cop2CBH44_12960 (A0A7G1HV83)
  5-phospho-beta-D-ribosylamine + L-glutamate + diphosphate = 5-phospho-alpha-D-ribose 1-diphosphate + L-glutamine + H2O [RHEA:14905]
Step 2 of 2: phosphoribosylamine--glycine ligase (EC 6.3.4.13). Genes: purD (Cop2CBH44_22600, A0A7G1I2V5)
  5-phospho-beta-D-ribosylamine + glycine + ATP = N(1)-(5-phospho-beta-D-ribosyl)glycinamide + ADP + phosphate + H(+) [RHEA:17453]

Sub-pathway: N(2)-formyl-N(1)-(5-phospho-D-ribosyl)glycinamide from N(1)-(5-phospho-D-ribosyl)glycinamide (10-formyl THF route)
Step 1 of 1: phosphoribosylglycinamide formyltransferase 1 (EC 2.1.2.2). Genes: purN (Cop2CBH44_24110, A0A7G1I0X2)
  N(1)-(5-phospho-beta-D-ribosyl)glycinamide + (6R)-10-formyltetrahydrofolate = N(2)-formyl-N(1)-(5-phospho-beta-D-ribosyl)glycinamide + (6S)-5,6,7,8-tetrahydrofolate + H(+) [RHEA:15053]

Sub-pathway: N(2)-formyl-N(1)-(5-phospho-D-ribosyl)glycinamide from N(1)-(5-phospho-D-ribosyl)glycinamide (formate route)
Step 1 of 1: phosphoribosylglycinamide formyltransferase 2 (EC 6.3.1.21). Genes: purT (Cop2CBH44_19640, A0A7G1HYI2)
  N(1)-(5-phospho-beta-D-ribosyl)glycinamide + formate + ATP = N(2)-formyl-N(1)-(5-phospho-beta-D-ribosyl)glycinamide + ADP + phosphate + H(+) [RHEA:24829]

Sub-pathway: 5-amino-1-(5-phospho-D-ribosyl)imidazole from N(2)-formyl-N(1)-(5-phospho-D-ribosyl)glycinamide
Step 1 of 2: phosphoribosylformylglycinamidine synthase (EC 6.3.5.3). Genes: purL (Cop2CBH44_12950, A0A7G1HVW4)
  N(2)-formyl-N(1)-(5-phospho-beta-D-ribosyl)glycinamide + L-glutamine + ATP + H2O = 2-formamido-N(1)-(5-O-phospho-beta-D-ribosyl)acetamidine + L-glutamate + ADP + phosphate + H(+) [RHEA:17129]
Step 2 of 2: phosphoribosylformylglycinamidine cyclo-ligase (EC 6.3.3.1). Genes: Cop2CBH44_14700 (A0A7G1I048)
  2-formamido-N(1)-(5-O-phospho-beta-D-ribosyl)acetamidine + ATP = 5-amino-1-(5-phospho-beta-D-ribosyl)imidazole + ADP + phosphate + H(+) [RHEA:23032]

Sub-pathway: 5-amino-1-(5-phospho-D-ribosyl)imidazole-4-carboxylate from 5-amino-1-(5-phospho-D-ribosyl)imidazole (N5-CAIR route)
Step 2 of 2: 5-(carboxyamino)imidazole ribonucleotide mutase (EC 5.4.99.18). Genes: purE (Cop2CBH44_24440, A0A7G1I025)
  5-carboxyamino-1-(5-phospho-D-ribosyl)imidazole + H(+) = 5-amino-1-(5-phospho-D-ribosyl)imidazole-4-carboxylate [RHEA:13193]

Sub-pathway: 5-amino-1-(5-phospho-D-ribosyl)imidazole-4-carboxamide from 5-amino-1-(5-phospho-D-ribosyl)imidazole-4-carboxylate
Step 1 of 2: phosphoribosylaminoimidazolesuccinocarboxamide synthase (EC 6.3.2.6). Genes: purC (Cop2CBH44_12530, A0A7G1HTN6)
  5-amino-1-(5-phospho-D-ribosyl)imidazole-4-carboxylate + L-aspartate + ATP = (2S)-2-[5-amino-1-(5-phospho-beta-D-ribosyl)imidazole-4-carboxamido]succinate + ADP + phosphate + 2 H(+) [RHEA:22628]
Step 2 of 2: adenylosuccinate lyase (EC 4.3.2.2). Genes: Cop2CBH44_18790 (A0A7G1HV29)
  (2S)-2-[5-amino-1-(5-phospho-beta-D-ribosyl)imidazole-4-carboxamido]succinate = 5-amino-1-(5-phospho-beta-D-ribosyl)imidazole-4-carboxamide + fumarate [RHEA:23920]
  N(6)-(1,2-dicarboxyethyl)-AMP = fumarate + AMP [RHEA:16853]

Sub-pathway: formate from 10-formyl-5,6,7,8-tetrahydrofolate
Step 1 of 1: formyltetrahydrofolate deformylase (EC 3.5.1.10). Genes: purU (Cop2CBH44_08330, A0A7G1HSM3)
  (6R)-10-formyltetrahydrofolate + H2O = (6S)-5,6,7,8-tetrahydrofolate + formate + H(+) [RHEA:19833]

Pathway: IMP biosynthesis via de novo pathway (purine metabolism) in Coprobacter secundus subsp. similis.
